UDP-alpha-D-xylose biosynthesis in Macaca mulatta

Class: Nucleotide-sugar biosynthesis. Proteins placed by automatic annotation (unreviewed entries).

Sub-pathway: UDP-alpha-D-xylose from UDP-alpha-D-glucuronate
Step 1 of 1: UDP-glucuronate decarboxylase (EC 4.1.1.35). Genes: UXS1 (F7G2Y6)
  UDP-alpha-D-glucuronate + H(+) = UDP-alpha-D-xylose + CO2 [RHEA:23916]

Not placed at a step:
Other members. Genes: UXS1 (A0A5F8A9U4)
